L-threonine biosynthesis in Fusarium mangiferae

Class: Amino-acid biosynthesis. Proteins placed by automatic annotation (unreviewed entries).

Sub-pathway: L-threonine from L-aspartate
Step 2 of 5: aspartate-semialdehyde dehydrogenase (EC 1.2.1.11). Genes: FMAN_09021 (A0A1L7T639)
  L-aspartate 4-semialdehyde + phosphate + NADP(+) = 4-phospho-L-aspartate + NADPH + H(+) [RHEA:24284]
Step 3 of 5: homoserine dehydrogenase (EC 1.1.1.3). Genes: FMAN_03240 (A0A1L7T5E3)
  L-homoserine + NADP(+) = L-aspartate 4-semialdehyde + NADPH + H(+) [RHEA:15761]
Step 4 of 5: homoserine kinase (EC 2.7.1.39). Genes: FMAN_07354 (A0A1L7T131)
  L-homoserine + ATP = O-phospho-L-homoserine + ADP + H(+) [RHEA:13985]
